AGORA2 Enterobacter cloacae ERR2221156: Ubiquinone and other terpenoid-quinone biosynthesis
Organism: Enterobacter cloacae ERR2221156
22 reactions and 16 genes.

- 2-Octaprenyl-3-methyl-6-methoxy-1,4-benzoquinone + NADPH + O2 -> H2O + NADP+ + 2-Octaprenyl-3-methyl-5-hydroxy-6-methoxy-1,4-benzoquinone in the cytosol. oxidoreductase (EC 1.14.13.-), encoded by ERR2221156.contigs.RAST.CDS.606.
- S-Adenosyl-L-methionine + 2-Octaprenyl-3-methyl-5-hydroxy-6-methoxy-1,4-benzoquinone <-> S-Adenosyl-L-homocysteine + Ubiquinone-8 in the cytosol. 3-demethylubiquinone-9 3-o-methyltransferase (EC 2.1.1.64), encoded by ERR2221156.contigs.RAST.CDS.2529.
- chorismate -> 4-hydroxybenzoate + Pyruvate in the cytosol. Chorismate pyruvate lyase (EC 4.1.3.40), encoded by ERR2221156.contigs.RAST.CDS.1435.
- 4-hydroxybenzoate + all-trans-Octaprenyl diphosphate -> 3-Octaprenyl-4-hydroxybenzoate + Diphosphate in the cytosol. Hydroxybenzoate octaprenyltransferase (EC 2.5.1.39), encoded by ERR2221156.contigs.RAST.CDS.1436.
- 3-Octaprenyl-4-hydroxybenzoate + H+ -> 2-Octaprenylphenol + CO2 in the cytosol. Octaprenyl-hydroxybenzoate decarboxylase (EC 4.1.1.-), encoded by ERR2221156.contigs.RAST.CDS.1601 or ERR2221156.contigs.RAST.CDS.3389 or ERR2221156.contigs.RAST.CDS.2597.
- 2-Octaprenylphenol + H+ + NADPH + O2 -> 2-Octaprenyl-6-hydroxyphenol + H2O + NADP+ in the cytosol. R04987 (EC 1.14.13.-), encoded by ERR2221156.contigs.RAST.CDS.1595.
- 2-Octaprenyl-6-hydroxyphenol + S-Adenosyl-L-methionine -> 2-Octaprenyl-6-methoxyphenol + S-Adenosyl-L-homocysteine + H+ in the cytosol. 2-octaprenyl-6-hydroxyphenol methylase (EC 2.1.1.222, 2.1.1.64), encoded by ERR2221156.contigs.RAST.CDS.2529.
- 2-Octaprenyl-6-methoxyphenol + O2 -> 2-Octaprenyl-6-methoxy-1,4-benzoquinone + H2O in the cytosol. 2-octaprenyl-6-methoxyphenol hydroxylase (EC 1.14.13.-), encoded by ERR2221156.contigs.RAST.CDS.4424.
- 2-Octaprenyl-6-methoxyphenol + 2 ATP + 3 H2O + NAD+ -> 2-Octaprenyl-6-methoxy-1,4-benzoquinol + 2 ADP + 3 H+ + NADH + 2 phosphate in the cytosol. 2-octaprenyl-6-methoxyphenol hydroxylase (anaerobic) (EC 1.14.13.-), no gene assigned.
- 2-Octaprenyl-6-methoxy-1,4-benzoquinol + S-Adenosyl-L-methionine -> 2-Octaprenyl-3-methyl-6-methoxy- 1,4-benzoquinol + S-Adenosyl-L-homocysteine + H+ in the cytosol. 2-Octaprenyl-6-methoxy-benzoquinol methylase (EC 2.1.1.201), no gene assigned.
- 2-Octaprenyl-3-methyl-6-methoxy- 1,4-benzoquinol + 2 ATP + 3 H2O + NAD+ -> 2-Octaprenyl-3-methyl-5-hydroxy-6-methoxy-1,4-benzoquinol + 2 ADP + 3 H+ + NADH + 2 phosphate in the cytosol. 2-Octaprenyl-3-methyl-6-methoxy-1,4-benzoquinol hydroxylase (anaerobic) (EC 1.14.13.-), no gene assigned.
- 2-Octaprenyl-3-methyl-5-hydroxy-6-methoxy-1,4-benzoquinol + S-Adenosyl-L-methionine -> S-Adenosyl-L-homocysteine + H+ + Ubiquinol-8 in the cytosol. 3-Dimethylubiquinonol 3-methyltransferase (EC 2.1.1.64), no gene assigned.
- 2-Octaprenylphenol + 2 ATP + 3 H2O + NAD+ -> 2-Octaprenyl-6-hydroxyphenol + 2 ADP + 3 H+ + NADH + 2 phosphate in the cytosol. 2-Octaprenylphenol hydroxylase (anaerobic), no gene assigned.
- chorismate <-> Isochorismate in the cytosol. isochorismate synthase (EC 5.4.99.6), encoded by ERR2221156.contigs.RAST.CDS.2551 or ERR2221156.contigs.RAST.CDS.860 or ERR2221156.contigs.RAST.CDS.2551.
- 2-Oxoglutarate + H+ + Isochorismate -> 2-Succinyl-5-enolpyruvyl-6-hydroxy-3-cyclohexene-1-carboxylate + CO2 in the cytosol. 2-succinyl-5-enolpyruvyl-6-hydroxy-3-cyclohexene-1-carboxylic-acid synthase (EC 2.2.1.9), encoded by ERR2221156.contigs.RAST.CDS.2550.
- 2-Succinyl-5-enolpyruvyl-6-hydroxy-3-cyclohexene-1-carboxylate -> 2-Succinyl-6-hydroxy-2,4-cyclohexadiene-1-carboxylate + Pyruvate in the cytosol. 2-succinyl-6-hydroxy-2,4-cyclohexadiene-1-carboxylate synthase (EC 4.2.99.20), encoded by ERR2221156.contigs.RAST.CDS.2549.
- 2-Succinyl-6-hydroxy-2,4-cyclohexadiene-1-carboxylate -> H2O + o-Succinylbenzoate in the cytosol. O-succinylbenzoate-CoA synthase (EC 4.2.1.-), encoded by ERR2221156.contigs.RAST.CDS.2547.
- ATP + CoA + o-Succinylbenzoate -> AMP + Diphosphate + O-Succinylbenzoyl-CoA in the cytosol. o-succinylbenzoate-CoA ligase (EC 6.2.1.26), encoded by ERR2221156.contigs.RAST.CDS.2546.
- H+ + O-Succinylbenzoyl-CoA -> 1,4-Dihydroxy-2-naphthoyl-CoA + H2O in the cytosol. 1,4-dihydroxy-2-naphthoyl-CoA synthase, encoded by ERR2221156.contigs.RAST.CDS.2548.
- O-Succinylbenzoyl-CoA -> CoA + 1,4-Dihydroxy-2-naphthoate in the cytosol. naphthoate synthase (EC 4.1.3.36), encoded by ERR2221156.contigs.RAST.CDS.2548.
- 1,4-Dihydroxy-2-naphthoate + H+ + all-trans-Octaprenyl diphosphate -> 2-Demethylmenaquinol 8 + CO2 + Diphosphate in the cytosol. 1,4-dihydroxy-2-naphthoate octaprenyltransferase (EC 2.5.1.74), no gene assigned.
- 2-Demethylmenaquinol 8 + S-Adenosyl-L-methionine -> S-Adenosyl-L-homocysteine + H+ + Menaquinol 8 in the cytosol. S-adenosylmethione:2-demthylmenaquinole methyltransferase (menaquinone 8) (EC 2.1.1.163), no gene assigned.

Genes: ERR2221156.contigs.RAST.CDS.606, ERR2221156.contigs.RAST.CDS.4424, ERR2221156.contigs.RAST.CDS.1435, ERR2221156.contigs.RAST.CDS.2548, ERR2221156.contigs.RAST.CDS.2529, ERR2221156.contigs.RAST.CDS.1436, ERR2221156.contigs.RAST.CDS.2551, ERR2221156.contigs.RAST.CDS.860, ERR2221156.contigs.RAST.CDS.1595, ERR2221156.contigs.RAST.CDS.1601, ERR2221156.contigs.RAST.CDS.3389, ERR2221156.contigs.RAST.CDS.2597, ERR2221156.contigs.RAST.CDS.2550, ERR2221156.contigs.RAST.CDS.2549, ERR2221156.contigs.RAST.CDS.2546, ERR2221156.contigs.RAST.CDS.2547